Organism: Lupinus albus
Source: MapMan bin assignment (PLAZA 5.0)

Genes assigned to this bin (1):
- Lalb_Chr05g0219731

MapMan bin: Photosynthesis > photophosphorylation > Cytb6/f to PS-I electron carriers > cytochrome hemoprotein (Cytc6a)
Identifier: 1.1.3.2
Parent bin: Photosynthesis > photophosphorylation > Cytb6/f to PS-I electron carriers
